Organism: Martinezella paranaensis. Proteins placed by automatic annotation (unreviewed entries).

Sub-pathway: glutaryl-CoA from L-lysine
Step 6 of 6: dihydrolipoyllysine-residue succinyltransferase (EC 2.3.1.61). Genes: GGD50_002656 (A0A7W8XR21)
  N(6)-[(R)-dihydrolipoyl]-L-lysyl-[protein] + succinyl-CoA = N(6)-[(R)-S(8)-succinyldihydrolipoyl]-L-lysyl-[protein] + CoA [RHEA:15213]

Pathway: L-lysine degradation via saccharopine pathway (amino-acid degradation) in Martinezella paranaensis.
